Pyruvate carboxylase, mitochondrial (PC, UniProt Q866R1)

Organism: Bos taurus
EC: 6.4.1.1
Copies in the complex: 4

Function:
Pyruvate carboxylase catalyzes a 2-step reaction, involving the ATP-dependent carboxylation of the covalently attached biotin in the first step and the transfer of the carboxyl group to pyruvate in the second. Catalyzes in a tissue specific manner, the initial reactions of glucose (liver, kidney) and lipid (adipose tissue, liver, brain) synthesis from pyruvate (By similarity).

Reactions catalysed:
Adenosine triphosphate + Pyruvic acid + Hydrogen carbonate => Adenosine diphosphate + Phosphate + Oxalacetic acid